Arginine and proline metabolism in unclassified Ruminococcaceae (metagenomic species pangenome msp_0588)
Subsystem of Gut microbiome atlas model msp_0588, a genome-scale metabolic model of unclassified Ruminococcaceae (metagenomic species pangenome msp_0588). It holds 17 reactions.
The model file names no subsystems; reactions are grouped by the subsystem or pathway that their identifiers have in BiGG, VMH, KEGG or MetaCyc, so a group may be only a fragment of its pathway.

- H2O + L-Arginine -> Ornithine + Urea in the cytosol. L-Arginine amidinohydrolase (EC 3.5.3.1), no gene assigned.
- Ornithine + H+ -> CO2 + Putrescine in the cytosol. L-Ornithine carboxy-lyase (EC 4.1.1.17), no gene assigned.
- Acetyl-CoA + Putrescine -> CoA + H+ + N-Acetylputrescine in the cytosol. Acetyl-CoA:alkane-alpha,omega-diamine N-acetyltransferase (EC 2.3.1.57), no gene assigned.
- 2-Oxoglutarate + Putrescine <-> L-Glutamate + 4-Aminobutanal in the cytosol. putrescine:2-oxoglutarate aminotransferase (EC 2.6.1.29, 2.6.1.82), no gene assigned.
- ATP + L-Glutamate + H+ <-> ADP + L-Glutamyl 5-phosphate in the cytosol. ATP:L-glutamate 5-phosphotransferase (EC 2.7.2.11), no gene assigned.
- Acetyl-CoA + L-Glutamate -> CoA + H+ + N-Acetyl-L-glutamate in the cytosol. Acetyl-CoA:L-glutamate N-acetyltransferase (EC 2.3.1.1), no gene assigned.
- L-Glutamate + N-Acetylornithine <-> Ornithine + N-Acetyl-L-glutamate in the cytosol. N2-Acetyl-L-ornithine:L-glutamate N-acetyltransferase (EC 2.3.1.35), no gene assigned.
- Ornithine + Carbamoylphosphate -> Phosphate + 2 H+ + Citrulline in the cytosol. Carbamoyl-phosphate:L-ornithine carbamoyltransferase (EC 2.1.3.3), no gene assigned.
- ATP + H+ + N-Acetyl-L-glutamate <-> ADP + n-acetylglutamyl-phosphate in the cytosol. ATP:N-acetyl-L-glutamate 5-phosphotransferase (EC 2.7.2.8), no gene assigned.
- NADP + Phosphate + 2-Acetamido-5-oxopentanoate <-> NADPH + n-acetylglutamyl-phosphate in the cytosol. N-Acetyl-L-glutamate-5-semialdehyde:NADP+ 5-oxidoreductase (EC 1.2.1.38), no gene assigned.
- 2-Oxoglutarate + N-Acetylornithine <-> L-Glutamate + 2-Acetamido-5-oxopentanoate in the cytosol. N2-Acetyl-L-ornithine:2-oxoglutarate aminotransferase (EC 2.6.1.11), no gene assigned.
- H2O + NAD + 4-Aminobutanal -> NADH + 2 H+ + GABA in the cytosol. 4-aminobutanal:NAD+ 1-oxidoreductase (EC 1.2.1.19, 1.2.1.3), no gene assigned.
- L-Arginine + H+ -> CO2 + Agmatine in the cytosol. L-Arginine carboxy-lyase (EC 4.1.1.19), no gene assigned.
- NAD + L-Proline <-> NADH + H+ + 1-Pyrroline-5-carboxylate in the cytosol. L-Proline:NAD+ 5-oxidoreductase (EC 1.5.1.2), no gene assigned.
- NADP + L-Proline <-> NADPH + H+ + 1-Pyrroline-5-carboxylate in the cytosol. L-Proline:NADP+ 5-oxidoreductase (EC 1.5.1.2), no gene assigned.
- NAD + trans-4-Hydroxy-L-proline <-> NADH + H+ + 3-Hydroxy-L-1-pyrroline-5-carboxylate in the cytosol. trans-4-Hydroxy-L-proline:NAD+ 5-oxidoreductase (EC 1.5.1.2, 1.5.1.12), no gene assigned.
- NADP + trans-4-Hydroxy-L-proline <-> NADPH + H+ + 3-Hydroxy-L-1-pyrroline-5-carboxylate in the cytosol. trans-4-Hydroxy-L-proline:NADP+ 5-oxidoreductase (EC 1.5.1.2, 1.5.1.12), no gene assigned.